Pathway: Terpenoid backbone biosynthesis - Varroa jacobsoni
KEGG pathway vja00900
Organism: Varroa jacobsoni (Eukaryotes > Animals > other Arthropods > Chelicerates)
Derived from the reference map by orthology, which does not show that the pathway is active here.
Class: Metabolism > Metabolism of terpenoids and polyketides

Terpenoids, also known as isoprenoids, are a large class of natural products consisting of isoprene (C5) units. There are two biosynthetic pathways, the mevalonate pathway and the non-mevalonate pathway or the MEP/DOXP pathway, for the terpenoid building blocks: isopentenyl diphosphate (IPP) and dimethylallyl diphosphate (DMAPP). The action of prenyltransferases then generates higher-order building blocks: geranyl diphosphate (GPP), farsenyl diphosphate (FPP), and geranylgeranyl diphosphate (GGPP), which are the precursors of monoterpenoids (C10), sesquiterpenoids (C15), and diterpenoids (C20), respectively. Condensation of these building blocks gives rise to the precursors of sterols (C30) and carotenoids (C40). The MEP/DOXP pathway is absent in higher animals and fungi, but in green plants the MEP/DOXP and mevalonate pathways co-exist in separate cellular compartments. The MEP/DOXP pathway, operating in the plastids, is responsible for the formation of essential oil monoterpenes and linalyl acetate, some sesquiterpenes, diterpenes, and carotenoids and phytol. The mevalonate pathway, operating in the cytosol, gives rise to triterpenes, sterols, and most sesquiterpenes.

C5 isoprenoid biosynthesis, mevalonate pathway (module M00095, complete in this genome):
Step 1: Acetyl-CoA <=> Acetoacetyl-CoA. 2 Acetyl-CoA <=> CoA + Acetoacetyl-CoA (R00238, EC 2.3.1.9). Catalysed by acetyl-CoA C-acetyltransferase: 111273353, Acat1 (111264893).
Step 2: Acetoacetyl-CoA + Acetyl-CoA => (S)-3-Hydroxy-3-methylglutaryl-CoA. (S)-3-Hydroxy-3-methylglutaryl-CoA + CoA <=> Acetyl-CoA + H2O + Acetoacetyl-CoA (R01978, EC 2.3.3.10). Catalysed by hydroxymethylglutaryl-CoA synthase: Hmgs (111270938).
Step 3: (S)-3-Hydroxy-3-methylglutaryl-CoA => (R)-Mevalonate. (R)-Mevalonate + CoA + 2 NADP+ <=> (S)-3-Hydroxy-3-methylglutaryl-CoA + 2 NADPH + 2 H+ (R02082, EC 1.1.1.34). Catalysed by hydroxymethylglutaryl-CoA reductase (NADPH): Hmgcr (111258905).
Step 4: (R)-Mevalonate => (R)-5-Phosphomevalonate. ATP + (R)-Mevalonate <=> ADP + (R)-5-Phosphomevalonate (R02245, EC 2.7.1.36). Catalysed by mevalonate kinase: Mvk (111261317).
Step 5: (R)-5-Phosphomevalonate => (R)-5-Diphosphomevalonate. ATP + (R)-5-Phosphomevalonate <=> ADP + (R)-5-Diphosphomevalonate (R03245, EC 2.7.4.2). Catalysed by phosphomevalonate kinase: Pmvk (111268916).
Step 6: (R)-5-Diphosphomevalonate => Isopentenyl diphosphate. ATP + (R)-5-Diphosphomevalonate <=> ADP + Orthophosphate + Isopentenyl diphosphate + CO2 (R01121, EC 4.1.1.33). Catalysed by diphosphomevalonate decarboxylase: Mvd (111268456).
Step 7: Isopentenyl diphosphate <=> Dimethylallyl diphosphate (R01123, EC 5.3.3.2). Catalysed by isopentenyl-diphosphate Delta-isomerase: 111261903, 111272058.

C10-C20 isoprenoid biosynthesis, non-plant eukaryotes (module M00367, complete in this genome):
Step 1: Dimethylallyl diphosphate + Isopentenyl diphosphate => Geranyl diphosphate. Dimethylallyl diphosphate + Isopentenyl diphosphate <=> Diphosphate + Geranyl diphosphate (R01658, EC 2.5.1.1). Catalysed by farnesyl diphosphate synthase: 111258640, 111268328, 111267624; geranylgeranyl diphosphate synthase, type III: qm (111268545).
Step 2: Geranyl diphosphate + Isopentenyl diphosphate => trans,trans-Farnesyl diphosphate. Geranyl diphosphate + Isopentenyl diphosphate <=> Diphosphate + trans,trans-Farnesyl diphosphate (R02003, EC 2.5.1.10). Catalysed by farnesyl diphosphate synthase: 111258640, 111268328, 111267624; geranylgeranyl diphosphate synthase, type III: qm.
Step 3: trans,trans-Farnesyl diphosphate + Isopentenyl diphosphate => Geranylgeranyl diphosphate. trans,trans-Farnesyl diphosphate + Isopentenyl diphosphate <=> Diphosphate + Geranylgeranyl diphosphate (R02061, EC 2.5.1.29). Catalysed by geranylgeranyl diphosphate synthase, type III: qm.

Further reactions:
* trans,trans-Farnesyl diphosphate => ditrans,polycis-Polyprenyl diphosphate. trans,trans-Farnesyl diphosphate + n Isopentenyl diphosphate <=> ditrans,polycis-Polyprenyl diphosphate + n Diphosphate (R05556, EC 2.5.1.87). Catalysed by ditrans,polycis-polyprenyl diphosphate synthase: Dhdds (111266563); dehydrodolichyl diphosphate syntase complex subunit NUS1: Tango14 (111267959).
* trans,trans-Farnesyl diphosphate => all-trans-Decaprenyl diphosphate. trans,trans-Farnesyl diphosphate + 7 Isopentenyl diphosphate <=> all-trans-Decaprenyl diphosphate + 7 Diphosphate (R09249, EC 2.5.1.91). Catalysed by decaprenyl-diphosphate synthase subunit 1: qless (111263794); decaprenyl-diphosphate synthase subunit 2: Pdss2 (111268628).
* trans,trans-Farnesyl diphosphate => S-Farnesyl protein. trans,trans-Farnesyl diphosphate + Protein-cysteine <=> S-Farnesyl protein + Diphosphate (R09844, EC 2.5.1.58). Catalysed by protein farnesyltransferase subunit beta: Fntb (111262984); protein farnesyltransferase/geranylgeranyltransferase type-1 subunit alpha: Fnta (111262685).
* S-Farnesyl protein => Protein C-terminal S-farnesyl-L-cysteine. S-Farnesyl protein + H2O <=> Protein C-terminal S-farnesyl-L-cysteine + Peptide (R09845, EC 3.4.24.84). Catalysed by STE24 endopeptidase: 111269899, 111267179; intramembrane prenyl-peptidase: Sras (111273645).
* Protein C-terminal S-farnesyl-L-cysteine => Protein C-terminal S-farnesyl-L-cysteine methyl ester. S-Adenosyl-L-methionine + Protein C-terminal S-farnesyl-L-cysteine <=> S-Adenosyl-L-homocysteine + Protein C-terminal S-farnesyl-L-cysteine methyl ester (R04496, EC 2.1.1.100). Catalysed by protein-S-isoprenylcysteine O-methyltransferase: Icmt (111261737).

Modules complete in this genome:
* C10-C20 isoprenoid biosynthesis, non-plant eukaryotes (M00367)
* C5 isoprenoid biosynthesis, mevalonate pathway (M00095)
